# Citrate cycle (TCA cycle) - Chloroherpeton thalassium
KEGG pathway cts00020
Organism: Chloroherpeton thalassium (Prokaryotes > Bacteria > Chlorobiota > Chloroherpeton)
The steps and any description are KEGG's general ones. This genome's genes are matched to them by orthology.
Class: Metabolism > Carbohydrate metabolism

The citrate cycle (TCA cycle, Krebs cycle) is an important aerobic pathway for the final steps of the oxidation of carbohydrates and fatty acids. The cycle starts with acetyl-CoA, the activated form of acetate, derived from glycolysis and pyruvate oxidation for carbohydrates and from beta oxidation of fatty acids. The two-carbon acetyl group in acetyl-CoA is transferred to the four-carbon compound of oxaloacetate to form the six-carbon compound of citrate. In a series of reactions two carbons in citrate are oxidized to CO2 and the reaction pathway supplies NADH for use in the oxidative phosphorylation and other metabolic processes. The pathway also supplies important precursor metabolites including 2-oxoglutarate. At the end of the cycle the remaining four-carbon part is transformed back to oxaloacetate. According to the genome sequence data, many organisms seem to lack genes for the full cycle, but contain genes for specific segments.

Citrate cycle (TCA cycle, Krebs cycle) (module M00009, complete in this genome):
1. Acetyl-CoA + Oxaloacetate <=> Citrate. Citrate + CoA <=> Acetyl-CoA + H2O + Oxaloacetate (R00351, EC 2.3.3.1). Catalysed by citrate synthase: Ctha_0613.
2. Citrate <=> Isocitrate. Citrate <=> cis-Aconitate + H2O (R01325, EC 4.2.1.3). Catalysed by aconitate hydratase: Ctha_2453. Then: Isocitrate <=> cis-Aconitate + H2O (R01900, EC 4.2.1.3). Catalysed by aconitate hydratase: Ctha_2453. Alternatively: Citrate <=> Isocitrate (R01324, EC 4.2.1.3). Catalysed by aconitate hydratase: Ctha_2453.
3. Isocitrate => 2-Oxoglutarate. Isocitrate + NADP+ <=> Oxalosuccinate + NADPH + H+ (R01899, EC 1.1.1.42). Catalysed by isocitrate dehydrogenase: Ctha_0632. Then: Oxalosuccinate <=> 2-Oxoglutarate + CO2 (R00268, EC 1.1.1.42). Catalysed by isocitrate dehydrogenase: Ctha_0632. Alternatively: Isocitrate + NADP+ <=> 2-Oxoglutarate + CO2 + NADPH + H+ (R00267, EC 1.1.1.42). Catalysed by isocitrate dehydrogenase: Ctha_0632. Alternatively: Isocitrate + NAD+ <=> 2-Oxoglutarate + CO2 + NADH + H+ (R00709, EC 1.1.1.41). Catalysed by isocitrate dehydrogenase (NAD+): Ctha_2161.
4. 2-Oxoglutarate + Enzyme N6-(lipoyl)lysine => [Dihydrolipoyllysine-residue succinyltransferase] S-succinyldihydrolipoyllysine. 2-Oxoglutarate + Thiamin diphosphate <=> 3-Carboxy-1-hydroxypropyl-ThPP + CO2 (R00621, EC 1.2.4.2). Catalysed by multifunctional 2-oxoglutarate metabolism enzyme: Ctha_2569. Then: 3-Carboxy-1-hydroxypropyl-ThPP + Enzyme N6-(lipoyl)lysine <=> [Dihydrolipoyllysine-residue succinyltransferase] S-succinyldihydrolipoyllysine + Thiamin diphosphate (R03316, EC 1.2.4.2). Catalysed by multifunctional 2-oxoglutarate metabolism enzyme: Ctha_2569. Alternatively: 2-Oxoglutarate + Enzyme N6-(lipoyl)lysine <=> [Dihydrolipoyllysine-residue succinyltransferase] S-succinyldihydrolipoyllysine + CO2 (R01700, EC 1.2.4.2). Catalysed by multifunctional 2-oxoglutarate metabolism enzyme: Ctha_2569.
5. [Dihydrolipoyllysine-residue succinyltransferase] S-succinyldihydrolipoyllysine <=> Succinyl-CoA + Enzyme N6-(dihydrolipoyl)lysine. Succinyl-CoA + Enzyme N6-(dihydrolipoyl)lysine <=> CoA + [Dihydrolipoyllysine-residue succinyltransferase] S-succinyldihydrolipoyllysine (R02570, EC 2.3.1.61). Catalysed by 2-oxoglutarate dehydrogenase E2 component (dihydrolipoamide succinyltransferase): Ctha_2202; multifunctional 2-oxoglutarate metabolism enzyme: Ctha_2569.
6. Enzyme N6-(dihydrolipoyl)lysine <=> Enzyme N6-(lipoyl)lysine. Enzyme N6-(dihydrolipoyl)lysine + NAD+ <=> Enzyme N6-(lipoyl)lysine + NADH + H+ (R07618, EC 1.8.1.4). Catalysed by dihydrolipoyl dehydrogenase: Ctha_2180.
* Alternative to steps 4-5: 2-Oxoglutarate <=> Succinyl-CoA. 2 Reduced ferredoxin + Succinyl-CoA + CO2 + 2 H+ <=> 2 Oxidized ferredoxin + 2-Oxoglutarate + CoA (R01197, EC 1.2.7.11, 1.2.7.3). Catalysed by 2-oxoglutarate/2-oxoacid ferredoxin oxidoreductase subunit alpha: Ctha_1492; 2-oxoglutarate/2-oxoacid ferredoxin oxidoreductase subunit beta: Ctha_1491.
7. Succinyl-CoA <=> Succinate. ATP + Succinate + CoA <=> ADP + Orthophosphate + Succinyl-CoA (R00405, EC 6.2.1.5). Catalysed by succinyl-CoA synthetase alpha subunit: Ctha_2680; succinyl-CoA synthetase beta subunit: Ctha_2267.
8. Succinate <=> Fumarate. Quinone + Succinate <=> Hydroquinone + Fumarate (R02164, EC 1.3.5.1). Catalysed by succinate dehydrogenase flavoprotein subunit: Ctha_0165, Ctha_0456; succinate dehydrogenase iron-sulfur subunit: Ctha_1260, Ctha_0163, Ctha_0164; succinate dehydrogenase cytochrome b subunit: Ctha_0458, Ctha_0162; succinate dehydrogenase membrane anchor subunit: Ctha_0457.
9. Fumarate <=> (S)-Malate. (S)-Malate <=> Fumarate + H2O (R01082, EC 4.2.1.2). Catalysed by fumarate hydratase, class II: Ctha_1855.
10. (S)-Malate <=> Oxaloacetate. (S)-Malate + NAD+ <=> Oxaloacetate + NADH + H+ (R00342, EC 1.1.1.37). Catalysed by malate dehydrogenase: Ctha_0098.

Further reactions:
* Pyruvate <=> Acetyl-CoA. 2 Reduced ferredoxin + Acetyl-CoA + CO2 + 2 H+ <=> 2 Oxidized ferredoxin + Pyruvate + CoA (R01196, EC 1.2.7.1, 1.2.7.11). Catalysed by 2-oxoglutarate/2-oxoacid ferredoxin oxidoreductase subunit alpha: Ctha_1492; 2-oxoglutarate/2-oxoacid ferredoxin oxidoreductase subunit beta: Ctha_1491; pyruvate-ferredoxin/flavodoxin oxidoreductase: Ctha_0743.
* Acetyl-CoA + Oxaloacetate <=> Citrate. ATP + Citrate + CoA <=> ADP + Orthophosphate + Acetyl-CoA + Oxaloacetate (R00352, EC 2.3.3.8). Catalysed by ATP-citrate lyase alpha-subunit: Ctha_2552; ATP-citrate lyase beta-subunit: Ctha_2553.
* Oxaloacetate => Phosphoenolpyruvate. GTP + Oxaloacetate <=> GDP + Phosphoenolpyruvate + CO2 (R00431, EC 4.1.1.32). Catalysed by phosphoenolpyruvate carboxykinase (GTP): Ctha_1390.
* Oxaloacetate => Phosphoenolpyruvate. ITP + Oxaloacetate <=> IDP + Phosphoenolpyruvate + CO2 (R00726, EC 4.1.1.32). Catalysed by phosphoenolpyruvate carboxykinase (GTP): Ctha_1390.
* Pyruvate => Oxaloacetate. ATP + Pyruvate + HCO3- <=> ADP + Orthophosphate + Oxaloacetate (R00344, EC 6.4.1.1). Catalysed by pyruvate carboxylase: Ctha_2637.

Compounds on the reference map, across all species:
Pyruvate; Acetyl-CoA; 2-Oxoglutarate; Oxaloacetate; Succinate; Thiamin diphosphate; Phosphoenolpyruvate; Succinyl-CoA; Fumarate; (S)-Malate; Citrate; Isocitrate; cis-Aconitate; 2-(alpha-Hydroxyethyl)thiamine diphosphate; Oxalosuccinate; 3-Carboxy-1-hydroxypropyl-ThPP; Enzyme N6-(lipoyl)lysine; Enzyme N6-(dihydrolipoyl)lysine; [Dihydrolipoyllysine-residue succinyltransferase] S-succinyldihydrolipoyllysine; [Dihydrolipoyllysine-residue acetyltransferase] S-acetyldihydrolipoyllysine

Modules complete in this genome:
* Citrate cycle, first carbon oxidation, oxaloacetate => 2-oxoglutarate (M00010)
* Citrate cycle, second carbon oxidation, 2-oxoglutarate => oxaloacetate (M00011)
* Gluconeogenesis, oxaloacetate => fructose-6P (M00003)
* Citrate cycle (TCA cycle, Krebs cycle) (M00009)
* Pyruvate oxidation, pyruvate => acetyl-CoA (M00307)

Related pathways:
* Glycolysis / Gluconeogenesis; Ascorbate and aldarate metabolism; Fatty acid biosynthesis; Oxidative phosphorylation; Arginine biosynthesis; Alanine, aspartate and glutamate metabolism; Valine, leucine and isoleucine degradation; Tyrosine metabolism; D-Amino acid metabolism; Glyoxylate and dicarboxylate metabolism
